A KEGG organism pathway
Organism: Sulfitobacter mediterraneus (Prokaryotes > Bacteria > Alphaproteobacteria > Sulfitobacter)
Projected from a reference pathway through KEGG orthologs, so not all of it need apply to this organism.

[Reaction sequence 1]
(1) Uroporphyrinogen III => Precorrin 2. 2 S-Adenosyl-L-methionine + Uroporphyrinogen III <=> 2 S-Adenosyl-L-homocysteine + Precorrin 2 (R03194, EC 2.1.1.107). Catalysed by uroporphyrin-III C-methyltransferase / precorrin-2 dehydrogenase / sirohydrochlorin ferrochelatase: cobA (JNX03_03235); uroporphyrin-III C-methyltransferase: cobA (JNX03_14290).
(2) Precorrin 2 => Precorrin 3A. S-Adenosyl-L-methionine + Precorrin 2 <=> S-Adenosyl-L-homocysteine + Precorrin 3A + H+ (R03948, EC 2.1.1.130). Catalysed by precorrin-2/cobalt-factor-2 C20-methyltransferase: cobI (JNX03_14255).
(3) Precorrin 3A => Precorrin 3B. Precorrin 3A + Oxygen + NADH + H+ <=> Precorrin 3B + NAD+ + H2O (R05217, EC 1.14.13.83). Catalysed by precorrin-3B synthase: cobG (JNX03_14245).
(4) Precorrin 3B => Precorrin 4. S-Adenosyl-L-methionine + Precorrin 3B <=> S-Adenosyl-L-homocysteine + Precorrin 4 (R05180, EC 2.1.1.131). Catalysed by precorrin-3B C17-methyltransferase / cobalt-factor III methyltransferase: cobJ (JNX03_14260).
(5) Precorrin 4 => Precorrin 5. S-Adenosyl-L-methionine + Precorrin 4 <=> S-Adenosyl-L-homocysteine + Precorrin 5 (R05181, EC 2.1.1.133). Catalysed by precorrin-4/cobalt-precorrin-4 C11-methyltransferase: cobM (JNX03_14280).
(6) Precorrin 5 => Precorrin 6X. Precorrin 6X + Acetate + S-Adenosyl-L-homocysteine <=> Precorrin 5 + S-Adenosyl-L-methionine + H2O (R05219, EC 2.1.1.152). Catalysed by precorrin-6A synthase: JNX03_14300.
(7) Precorrin 6X => Precorrin 6Y. Precorrin 6Y + NADP+ <=> Precorrin 6X + NADPH + H+ (R05150, EC 1.3.1.54). Catalysed by precorrin-6A/cobalt-precorrin-6A reductase: JNX03_05630, JNX03_14265.
(8) Precorrin 6Y => Precorrin 8X. 2 S-Adenosyl-L-methionine + Precorrin 6Y <=> 2 S-Adenosyl-L-homocysteine + Precorrin 8X + CO2 (R05149, EC 2.1.1.132). Catalysed by precorrin-6B C5,15-methyltransferase / cobalt-precorrin-6B C5,C15-methyltransferase: cbiE (JNX03_14270).
(9) Precorrin 8X <=> Hydrogenobyrinate (R05177, EC 5.4.99.61). Catalysed by precorrin-8X/cobalt-precorrin-8 methylmutase: JNX03_14250.
(10) Hydrogenobyrinate => Hydrogenobyrinate a,c diamide. Hydrogenobyrinate + 2 L-Glutamine + 2 ATP + 2 H2O <=> Hydrogenobyrinate a,c diamide + 2 Orthophosphate + 2 L-Glutamate + 2 ADP (R05224, EC 6.3.5.9). Catalysed by cobyrinic acid a,c-diamide synthase: JNX03_14285.
(11) Hydrogenobyrinate a,c diamide => Cob(II)yrinate a,c diamide. Hydrogenobyrinate a,c diamide + Cobalt ion + ATP + H2O <=> Cob(II)yrinate a,c diamide + Orthophosphate + ADP + H+ (R05227, EC 6.6.1.2). Catalysed by cobaltochelatase CobN: cobN (JNX03_14240); cobaltochelatase CobS: cobS (JNX03_06505); cobaltochelatase CobT: cobT (JNX03_06515).

[Reaction sequence 2 (genes listed for only part of it)]
(1) Uroporphyrinogen III => Precorrin 2. Reaction R03194 (cobA), as in step 1 of reaction sequence 1.
(2) Precorrin 2 => Sirohydrochlorin. Precorrin 2 + NAD+ <=> Sirohydrochlorin + NADH + H+ (R03947, EC 1.3.1.76). Catalysed by uroporphyrin-III C-methyltransferase / precorrin-2 dehydrogenase / sirohydrochlorin ferrochelatase: cobA.
(3) Sirohydrochlorin => Cobalt-sirohydrochlorin. Reaction R05807. No gene is listed for this step.
(4) Cobalt-sirohydrochlorin => Cobalt-factor III. Cobalt-sirohydrochlorin + S-Adenosyl-L-methionine <=> Cobalt-factor III + S-Adenosyl-L-homocysteine (R05808, EC 2.1.1.151). Catalysed by precorrin-2/cobalt-factor-2 C20-methyltransferase: cobI.
(5) Cobalt-factor III => Cobalt-precorrin 4. S-Adenosyl-L-methionine + Cobalt-factor III + Reduced acceptor <=> S-Adenosyl-L-homocysteine + Cobalt-precorrin 4 + Acceptor (R11580, EC 2.1.1.272). Catalysed by precorrin-3B C17-methyltransferase / cobalt-factor III methyltransferase: cobJ.
(6) Cobalt-precorrin 4 => Cobalt-precorrin 5A. Cobalt-precorrin 4 + S-Adenosyl-L-methionine <=> Cobalt-precorrin 5A + S-Adenosyl-L-homocysteine (R05810, EC 2.1.1.271). Catalysed by precorrin-4/cobalt-precorrin-4 C11-methyltransferase: cobM.
(7) Cobalt-precorrin 5A => Cobalt-precorrin 5B. Cobalt-precorrin 5A + H2O <=> Cobalt-precorrin 5B + Acetaldehyde (R07772, EC 3.7.1.12). Catalysed by cobalt-precorrin 5A hydrolase: JNX03_14275.
(8) Cobalt-precorrin 5B => Cobalt-precorrin 6. Reaction R07773. No gene is listed for this step.
(9) Cobalt-precorrin 6 => Cobalt-dihydro-precorrin 6. Cobalt-precorrin 6 + NADH + H+ <=> Cobalt-dihydro-precorrin 6 + NAD+ (R05812, EC 1.3.1.106). Catalysed by precorrin-6A/cobalt-precorrin-6A reductase: JNX03_05630, JNX03_14265.
(10) Cobalt-dihydro-precorrin 6 => Cobalt-precorrin 7. Cobalt-dihydro-precorrin 6 + S-Adenosyl-L-methionine <=> Cobalt-precorrin 7 + S-Adenosyl-L-homocysteine + CO2 (R07774, EC 2.1.1.196). Catalysed by precorrin-6B C5,15-methyltransferase / cobalt-precorrin-6B C5,C15-methyltransferase: cbiE.
(11) Cobalt-precorrin 7 => Cobalt-precorrin 8. Cobalt-precorrin 7 + S-Adenosyl-L-methionine <=> Cobalt-precorrin 8 + S-Adenosyl-L-homocysteine (R07775, EC 2.1.1.289). Catalysed by precorrin-6B C5,15-methyltransferase / cobalt-precorrin-6B C5,C15-methyltransferase: cbiE.
(12) Cobalt-precorrin 8 <=> Cobyrinate (R05814, EC 5.4.99.60). Catalysed by precorrin-8X/cobalt-precorrin-8 methylmutase: JNX03_14250.
(13) Cobyrinate => Cob(II)yrinate a,c diamide. Cobyrinate + 2 L-Glutamine + 2 ATP + 2 H2O <=> Cob(II)yrinate a,c diamide + 2 L-Glutamate + 2 ADP + 2 Orthophosphate (R05815, EC 6.3.5.11). Catalysed by cobyrinic acid a,c-diamide synthase: JNX03_14285.

[Reaction sequence 3 (genes listed for only part of it)]
(1) L-Glutamate => L-Glutamyl-tRNA(Glu). tRNA(Glu) + L-Glutamate + ATP <=> L-Glutamyl-tRNA(Glu) + Diphosphate + AMP (R05578, EC 6.1.1.17). Catalysed by glutamyl-tRNA synthetase: JNX03_05810, JNX03_15580.
(2) L-Glutamyl-tRNA(Glu) => (S)-4-Amino-5-oxopentanoate. Reaction R04109. No gene is listed for this step.
(3) (S)-4-Amino-5-oxopentanoate => 5-Aminolevulinate. Reaction R02272. No gene is listed for this step.
(4) 5-Aminolevulinate => Porphobilinogen. 2 5-Aminolevulinate <=> Porphobilinogen + 2 H2O (R00036, EC 4.2.1.24). Catalysed by porphobilinogen synthase: hemB (JNX03_04130).
(5) Porphobilinogen => Hydroxymethylbilane. 4 Porphobilinogen + H2O <=> Hydroxymethylbilane + 4 Ammonia (R00084, EC 2.5.1.61). Catalysed by hydroxymethylbilane synthase: hemC (JNX03_19780).
(6) Hydroxymethylbilane => Uroporphyrinogen III. Hydroxymethylbilane <=> Uroporphyrinogen III + H2O (R03165, EC 4.2.1.75). Catalysed by uroporphyrinogen-III synthase: JNX03_13650.
(7) Uroporphyrinogen III => Coproporphyrinogen III. Uroporphyrinogen III <=> Coproporphyrinogen III + 4 CO2 (R03197, EC 4.1.1.37). Catalysed by uroporphyrinogen decarboxylase: JNX03_19785.
(8) Coproporphyrinogen III => Protoporphyrinogen IX. Coproporphyrinogen III + Oxygen <=> Protoporphyrinogen IX + 2 CO2 + 2 H2O (R03220, EC 1.3.3.3). Catalysed by coproporphyrinogen III oxidase: hemF (JNX03_19575). Alternatively: Coproporphyrinogen III + 2 S-Adenosyl-L-methionine <=> Protoporphyrinogen IX + 2 CO2 + 2 L-Methionine + 2 5'-Deoxyadenosine (R06895, EC 1.3.98.3). Catalysed by oxygen-independent coproporphyrinogen III oxidase: hemN (JNX03_02440).
(9) Protoporphyrinogen IX => Protoporphyrin. Protoporphyrinogen IX + 3 Quinone <=> Protoporphyrin + 3 Hydroquinone (R09489, EC 1.3.5.3). Catalysed by menaquinone-dependent protoporphyrinogen oxidase: JNX03_15875. Alternatively: Protoporphyrinogen IX + 3 Acceptor <=> Protoporphyrin + 3 Reduced acceptor (R12605, EC 1.3.99.-). Catalysed by protoporphyrinogen IX oxidase: JNX03_13475.
(10) Protoporphyrin => Heme. Protoporphyrin + Fe2+ <=> Heme + 2 H+ (R00310, EC 4.98.1.1). Catalysed by protoporphyrin/coproporphyrin ferrochelatase: JNX03_13300.

[Reaction sequence 4 (genes listed for only part of it)]
(1) Cob(II)yrinate a,c diamide => Adenosyl cobyrinate a,c diamide. 2 ATP + 2 Cob(II)yrinate a,c diamide + [Reduced NADPH---hemoprotein reductase] <=> 2 Triphosphate + 2 Adenosyl cobyrinate a,c diamide + [Oxidized NADPH---hemoprotein reductase] (R12184, EC 2.5.1.17). Catalysed by cob(I)alamin adenosyltransferase: JNX03_10885; cob(I)alamin adenosyltransferase: cobO (JNX03_12785).
(2) Adenosyl cobyrinate a,c diamide => Adenosyl cobyrinate hexaamide. Adenosyl cobyrinate a,c diamide + 4 L-Glutamine + 4 ATP + 4 H2O <=> Adenosyl cobyrinate hexaamide + 4 L-Glutamate + 4 Orthophosphate + 4 ADP (R05225, EC 6.3.5.10). Catalysed by adenosylcobyric acid synthase: JNX03_00840.
(3) Adenosyl cobyrinate hexaamide => Adenosyl cobinamide. ATP + Adenosyl cobyrinate hexaamide + (R)-1-Aminopropan-2-ol <=> ADP + Orthophosphate + Adenosyl cobinamide (R07302, EC 6.3.1.10). Catalysed by cobalamin biosynthesis protein CobC: JNX03_11150; adenosylcobinamide-phosphate synthase: JNX03_11155.
(4) Adenosyl cobinamide => Adenosyl cobinamide phosphate. Adenosyl cobinamide + ATP <=> Adenosyl cobinamide phosphate + ADP (R05221, EC 2.7.1.156). Catalysed by adenosylcobinamide kinase / adenosylcobinamide-phosphate guanylyltransferase: cobU (JNX03_15440). Alternatively: Adenosyl cobinamide + GTP <=> Adenosyl cobinamide phosphate + GDP (R06558, EC 2.7.1.156). Catalysed by adenosylcobinamide kinase / adenosylcobinamide-phosphate guanylyltransferase: cobU.
* Alternative to steps 3-4: Adenosyl cobyrinate hexaamide => Adenosyl cobinamide phosphate. Adenosyl cobyrinate hexaamide + D-1-Aminopropan-2-ol O-phosphate + ATP <=> Adenosyl cobinamide phosphate + ADP + Orthophosphate (R06529, EC 6.3.1.10). Catalysed by cobalamin biosynthesis protein CobC: JNX03_11150; adenosylcobinamide-phosphate synthase: JNX03_11155.
(5) Adenosyl cobinamide phosphate => Adenosine-GDP-cobinamide. Adenosyl cobinamide phosphate + GTP <=> Adenosine-GDP-cobinamide + Diphosphate (R05222, EC 2.7.7.62). Catalysed by adenosylcobinamide kinase / adenosylcobinamide-phosphate guanylyltransferase: cobU.
(6) New starting compound: Dimethylbenzimidazole => N1-(5-Phospho-alpha-D-ribosyl)-5,6-dimethylbenzimidazole. Nicotinate D-ribonucleotide + Dimethylbenzimidazole <=> Nicotinate + N1-(5-Phospho-alpha-D-ribosyl)-5,6-dimethylbenzimidazole + H+ (R04148, EC 2.4.2.21). Catalysed by nicotinate-nucleotide--dimethylbenzimidazole phosphoribosyltransferase: cobT (JNX03_01470).
(7) N1-(5-Phospho-alpha-D-ribosyl)-5,6-dimethylbenzimidazole => alpha-Ribazole. Reaction R04594. No gene is listed for this step.
(8) Adenosine-GDP-cobinamide + alpha-Ribazole => Cobamide coenzyme. Cobamide coenzyme + GMP <=> Adenosine-GDP-cobinamide + alpha-Ribazole (R05223, EC 2.7.8.26). Catalysed by adenosylcobinamide-GDP ribazoletransferase: cobS (JNX03_01465).

[Further reactions]
* Coproporphyrin III => Fe-coproporphyrin III. Fe-coproporphyrin III + 2 H+ <=> Coproporphyrin III + Fe2+ (R11329, EC 4.99.1.9). Catalysed by protoporphyrin/coproporphyrin ferrochelatase: JNX03_13300.
* Glycine => 5-Aminolevulinate. Succinyl-CoA + Glycine <=> 5-Aminolevulinate + CoA + CO2 (R00830, EC 2.3.1.37). Catalysed by 5-aminolevulinate synthase: hemA (JNX03_03410).
* Sirohydrochlorin => Siroheme. Siroheme + 2 H+ <=> Fe2+ + Sirohydrochlorin (R02864, EC 4.99.1.4). Catalysed by uroporphyrin-III C-methyltransferase / precorrin-2 dehydrogenase / sirohydrochlorin ferrochelatase: cobA.
* Cob(I)yrinate a,c diamide => Adenosyl cobyrinate a,c diamide. Cob(I)yrinate a,c diamide + ATP <=> Adenosyl cobyrinate a,c diamide + Triphosphate (R05220, EC 2.5.1.17). Catalysed by cob(I)alamin adenosyltransferase: JNX03_10885; cob(I)alamin adenosyltransferase: cobO.
* Uroporphyrinogen I => Coproporphyrinogen I. Uroporphyrinogen I <=> Coproporphyrinogen I + 4 CO2 (R04972, EC 4.1.1.37). Catalysed by uroporphyrinogen decarboxylase: JNX03_19785.
* Heme => Heme O. Heme + H2O + trans,trans-Farnesyl diphosphate <=> Heme O + Diphosphate (R07411, EC 2.5.1.141). Catalysed by heme o synthase: JNX03_00395.
* Heme O => Heme A. Heme O + H2O + 2 Acceptor <=> Heme A + 2 Reduced acceptor (R07412, EC 1.17.99.9). Catalysed by heme a synthase: JNX03_04230.
* Cob(I)alamin => Cobamide coenzyme. ATP + Cob(I)alamin <=> Triphosphate + Cobamide coenzyme (R01492, EC 2.5.1.17). Catalysed by cob(I)alamin adenosyltransferase: JNX03_10885; cob(I)alamin adenosyltransferase: cobO.
* Cobinamide => Adenosyl cobinamide. ATP + Cobinamide <=> Triphosphate + Adenosyl cobinamide (R07268, EC 2.5.1.17). Catalysed by cob(I)alamin adenosyltransferase: JNX03_10885; cob(I)alamin adenosyltransferase: cobO.

Name of this pathway: Porphyrin metabolism - Sulfitobacter mediterraneus
KEGG pathway smed00860
Class: Metabolism > Metabolism of cofactors and vitamins

[Modules complete in this genome]
* Cobalamin biosynthesis, aerobic, uroporphyrinogen III => precorrin 2 => cobyrinate a,c-diamide (M00925)
